Organism: Brassica rapa
Source: MapMan bin assignment (PLAZA 5.0)

HECT-type (10):
BraA02t04733Z, BraA04t16334Z, BraA05t22082Z, BraA09t38250Z, BraA01t03772Z, BraA08t34369Z, BraSC56t46399Z, BraA03t12170Z, BraA09t37446Z, BraA03t09477Z

U-Box (64):
BraA06t26081Z, BraA02t09298Z, BraA03t12486Z, BraA09t40235Z, BraA07t29289Z, BraA05t21862Z, BraA09t36423Z, BraA04t17758Z, BraA08t32405Z, BraA05t19936Z, BraA06t25061Z, BraA09t39658Z, BraA03t11239Z, BraA01t04157Z, BraA09t39340Z, BraA04t18241Z, BraA05t22814Z, BraA07t31301Z, BraA03t12700Z, BraA03t12699Z, BraA01t02358Z, BraA06t25173Z, BraA08t34179Z, BraA07t31731Z, BraA07t31129Z,
BraA02t09175Z, BraA06t23936Z, BraA04t16214Z, BraA07t29167Z, BraA08t34551Z, BraA04t17165Z, BraA05t22549Z, BraA03t13989Z, BraA02t06490Z, BraA04t16395Z, BraA03t13236Z, BraA01t02552Z, BraA06t23283Z, BraA05t21934Z, BraA09t40227Z, BraA04t17388Z, BraA01t03608Z, BraA01t02980Z, BraA09t41098Z, BraA01t03657Z, BraA04t18128Z, BraA08t34159Z, BraA07t29379Z, BraA07t28220Z, BraA09t40013Z,
BraA09t39214Z, BraA09t36574Z, BraA03t12892Z, BraA08t34861Z, BraA05t22813Z, BraA02t06407Z, BraA09t36592Z, BraA04t16963Z, BraA01t04384Z, BraA08t34467Z, BraA07t28992Z, BraA03t15500Z, BraA08t34604Z, BraA01t00221Z

RING-domain (334):
BraA01t03819Z, BraA03t13303Z, BraA07t31932Z, BraA07t29191Z, BraA08t34857Z, BraA09t39384Z, BraA06t23604Z, BraA03t14861Z, BraA08t33708Z, BraA07t28315Z, BraA06t26299Z, BraA09t40868Z, BraA06t24206Z, BraA05t19075Z, BraA04t18238Z, BraA08t34003Z, BraA01t00295Z, BraA03t14174Z, BraA02t06536Z, BraA10t45136Z, BraA04t18671Z, BraA04t17759Z, BraA06t24050Z, BraA02t09186Z, BraA05t20680Z,
BraA04t16001Z, BraA09t38726Z, BraA06t27326Z, BraA05t21927Z, BraA01t03649Z, BraA09t39708Z, BraA09t40531Z, BraA08t34076Z, BraA07t30215Z, BraA08t34138Z, BraA03t14556Z, BraA02t09228Z, BraA06t23266Z, BraA10t43854Z, BraA07t31606Z, BraA08t33991Z, BraA10t43062Z, BraA03t13241Z, BraA01t03557Z, BraA07t29722Z, BraA08t33976Z, BraA10t43465Z, BraA07t31152Z, BraA10t45097Z, BraA03t13062Z,
BraA03t11236Z, BraA03t12987Z, BraA05t21926Z, BraA06t25941Z, BraA03t13024Z, BraA03t14287Z, BraA10t42410Z, BraA08t34694Z, BraA07t31880Z, BraA02t05715Z, BraA07t31511Z, BraA09t38814Z, BraA08t32618Z, BraA02t07336Z, BraA02t04881Z, BraA07t29561Z, BraA05t19430Z, BraA07t31595Z, BraA04t18819Z, BraA09t36721Z, BraA03t09418Z, BraA09t41712Z, BraA03t15034Z, BraA02t08837Z, BraA04t15751Z,
BraA06t27683Z, BraA05t22417Z, BraA09t39394Z, BraA04t18862Z, BraA01t02621Z, BraA09t40399Z, BraA07t30976Z, BraA03t11568Z, BraA03t10659Z, BraA07t31563Z, BraA10t43142Z, BraA01t01871Z, BraA07t31182Z, BraA03t11520Z, BraA05t22258Z, BraA07t27996Z, BraA01t03298Z, BraA01t01738Z, BraA03t11290Z, BraA03t11838Z, BraA02t07402Z, BraA03t12943Z, BraA08t33968Z, BraA07t28998Z, BraA03t14655Z,
BraA05t23212Z, BraA09t36166Z, BraA09t35881Z, BraA08t33206Z, BraA03t15459Z, BraA03t11454Z, BraA03t12413Z, BraA01t00941Z, BraA04t16976Z, BraA05t19481Z, BraA09t37752Z, BraA10t43755Z, BraA01t04282Z, BraA07t29658Z, BraA06t25651Z, BraSC79t46690Z, BraA09t35813Z, BraA06t26490Z, BraA05t19190Z, BraA09t37623Z, BraA03t12576Z, BraA06t23602Z, BraA02t04748Z, BraA09t37042Z, BraA08t35191Z,
BraA05t22716Z, BraA03t15243Z, BraA03t12640Z, BraA10t44951Z, BraA08t34728Z, BraA07t28714Z, BraA07t31566Z, BraA05t21907Z, BraA02t09161Z, BraA07t29083Z, BraA07t27805Z, BraA03t12593Z, BraA01t00721Z, BraA07t31396Z, BraA03t11044Z, BraA09t37046Z, BraA02t04747Z, BraA09t37849Z, BraA03t11235Z, BraA05t20636Z, BraA05t22890Z, BraA03t10476Z, BraA06t24657Z, BraA06t26011Z, BraA09t38314Z,
BraA10t44772Z, BraA05t21803Z, BraA08t34607Z, BraA07t30608Z, BraA01t04476Z, BraA05t20742Z, BraA08t33948Z, BraA07t31075Z, BraA07t29661Z, BraA03t11570Z, BraA10t43595Z, BraA09t38930Z, BraA05t19280Z, BraA09t42123Z, BraA04t17174Z, BraA06t25165Z, BraA09t39582Z, BraA10t42546Z, BraA01t01815Z, BraA06t24790Z, BraA03t12755Z, BraA07t30583Z, BraA10t44745Z, BraA01t01110Z, BraA07t29842Z,
BraA05t20110Z, BraA09t37001Z, BraA06t25095Z, BraA07t29636Z, BraA05t21806Z, BraA07t30193Z, BraA05t19985Z, BraA05t19935Z, BraA10t45296Z, BraA04t18318Z, BraA01t01471Z, BraA01t03567Z, BraA02t06260Z, BraA08t32336Z, BraA03t14908Z, BraA08t33109Z, BraA04t17431Z, BraA04t15810Z, BraA05t20365Z, BraA09t41675Z, BraA06t24085Z, BraA09t40532Z, BraA06t27222Z, BraA01t00269Z, BraA08t32440Z,
BraA04t15824Z, BraA05t21728Z, BraA08t32116Z, BraA03t12131Z, BraA06t27280Z, BraA02t07222Z, BraA07t30396Z, BraA06t25866Z, BraA06t25913Z, BraA01t03226Z, BraA03t10515Z, BraA05t21318Z, BraA07t30037Z, BraA01t01900Z, BraA05t22111Z, BraA10t43418Z, BraA05t20015Z, BraA02t06827Z, BraA05t19970Z, BraA07t31408Z, BraA01t03650Z, BraA03t13139Z, BraA07t30036Z, BraA07t30486Z, BraA02t05467Z,
BraA07t28717Z, BraA02t08644Z, BraA09t35921Z, BraA02t07673Z, BraA07t30254Z, BraA02t06829Z, BraA10t42465Z, BraA10t44475Z, BraA05t22717Z, BraA03t10167Z, BraA06t25664Z, BraSC132t45516Z, BraA09t40679Z, BraA09t41591Z, BraA06t27447Z, BraA05t19034Z, BraA06t23341Z, BraA01t00940Z, BraA01t04574Z, BraA01t03821Z, BraA03t09834Z, BraA04t18891Z, BraA05t19279Z, BraA06t25040Z, BraA02t05219Z,
BraA08t32892Z, BraA07t30141Z, BraA03t15113Z, BraA02t06191Z, BraA05t19023Z, BraA05t19161Z, BraA02t07100Z, BraA02t07351Z, BraA07t27857Z, BraA08t32169Z, BraA02t05787Z, BraA08t32352Z, BraA09t40783Z, BraA06t27655Z, BraA04t18190Z, BraA01t04094Z, BraA09t41290Z, BraA07t29168Z, BraA07t29287Z, BraA05t22457Z, BraA04t18898Z, BraA04t15725Z, BraA05t20014Z, BraA01t01605Z, BraA09t37172Z,
BraA03t13672Z, BraA06t26327Z, BraA10t44123Z, BraA08t35660Z, BraA09t38917Z, BraA03t09992Z, BraA02t06825Z, BraA07t29686Z, BraA01t00548Z, BraA09t36661Z, BraA05t19261Z, BraA06t26917Z, BraA03t10677Z, BraA05t19635Z, BraA04t18115Z, BraA02t08195Z, BraA06t24463Z, BraA08t32135Z, BraA09t36540Z, BraA02t06841Z, BraA02t04673Z, BraA03t15430Z, BraA09t36846Z, BraA03t12050Z, BraA07t31066Z,
BraA09t40347Z, BraA06t25115Z, BraA10t42953Z, BraA04t18670Z, BraA02t07915Z, BraA08t33763Z, BraA06t26675Z, BraA03t12502Z, BraA07t28148Z, BraA07t28126Z, BraA07t30362Z, BraA07t31954Z, BraA05t19281Z, BraA06t26352Z, BraA05t23012Z, BraA07t31734Z, BraA09t40750Z, BraA03t14795Z, BraA02t07180Z, BraA01t00852Z, BraA03t09833Z, BraA03t09808Z, BraA09t38525Z, BraA07t30667Z, BraA09t40775Z,
BraA06t23235Z, BraA01t03818Z, BraA01t01714Z, BraA05t22905Z, BraA02t05895Z, BraA09t41602Z, BraA08t34273Z, BraA08t34992Z, BraA07t30974Z

RBR-type (42):
BraA01t00395Z, BraA01t01107Z, BraA02t04967Z, BraA02t05095Z, BraA02t05932Z, BraA02t05934Z, BraA02t06377Z, BraA02t08232Z, BraA02t08563Z, BraA03t09794Z, BraA03t09852Z, BraA03t10438Z, BraA03t11031Z, BraA03t11053Z, BraA03t11864Z, BraA03t13019Z, BraA04t17602Z, BraA04t17941Z, BraA04t17959Z, BraA04t17960Z, BraA05t20312Z, BraA05t21382Z, BraA05t22324Z, BraA06t23796Z, BraA06t25191Z,
BraA06t25213Z, BraA06t25225Z, BraA06t25982Z, BraA07t28263Z, BraA07t28554Z, BraA08t35528Z, BraA09t35989Z, BraA09t40207Z, BraA09t40928Z, BraA09t40969Z, BraA10t42722Z, BraA10t42725Z, BraA10t43817Z, BraA10t43820Z, BraA10t43822Z, BraA10t44773Z, BraSC296t45961Z

MapMan bin: Protein homeostasis > ubiquitin-proteasome system > ubiquitin-fold protein conjugation > ubiquitin conjugation (ubiquitylation) > ubiquitin-ligase E3 activities
Identifier: 19.2.2.1.4
Parent bin: Protein homeostasis > ubiquitin-proteasome system > ubiquitin-fold protein conjugation > ubiquitin conjugation (ubiquitylation)
Child terms with annotated genes: Protein homeostasis > ubiquitin-proteasome system > ubiquitin-fold protein conjugation > ubiquitin conjugation (ubiquitylation) > ubiquitin-ligase E3 activities > HECT-type E3 ligase activities (10); Protein homeostasis > ubiquitin-proteasome system > ubiquitin-fold protein conjugation > ubiquitin conjugation (ubiquitylation) > ubiquitin-ligase E3 activities > U-Box E3 ligase activities (64); Protein homeostasis > ubiquitin-proteasome system > ubiquitin-fold protein conjugation > ubiquitin conjugation (ubiquitylation) > ubiquitin-ligase E3 activities > RING-domain E3 ligase activities (334); Protein homeostasis > ubiquitin-proteasome system > ubiquitin-fold protein conjugation > ubiquitin conjugation (ubiquitylation) > ubiquitin-ligase E3 activities > RBR-type E3 ligase activities (42)
